Organism: Zea mays CML103
Source: MaizeGDB_E2P2_CML103 E2P2 pathway table (computationally predicted pathway/genome database)

Steps:
1. ammonium + L-glutamate + ATP => H+ + L-glutamine + ADP + phosphate (EC 6.3.1.2)
   enzyme: glutamine synthetase, encoded by Zm00021ab009450, Zm00021ab031990, Zm00021ab047290, Zm00021ab055590, Zm00021ab101400, Zm00021ab192650, Zm00021ab257300, Zm00021ab398960, Zm00021ab406180, Zm00021ab440510
2. L-glutamine + 2-oxoglutarate + NADH + H+ => 2 L-glutamate + NAD+ (EC 1.4.1.14)
   enzyme: glutamate synthase (NADH), encoded by Zm00021ab016400, Zm00021ab021780, Zm00021ab063330, Zm00021ab128600, Zm00021ab158550, Zm00021ab182150, Zm00021ab182160, Zm00021ab215140, Zm00021ab222230, Zm00021ab228560, Zm00021ab291860, Zm00021ab299790, Zm00021ab299800, Zm00021ab299810, Zm00021ab308550, Zm00021ab366750

Genes (26): Zm00021ab009450, Zm00021ab031990, Zm00021ab047290, Zm00021ab055590, Zm00021ab101400, Zm00021ab192650, Zm00021ab257300, Zm00021ab398960, Zm00021ab406180, Zm00021ab440510, Zm00021ab016400, Zm00021ab021780, Zm00021ab063330, Zm00021ab128600, Zm00021ab158550, Zm00021ab182150, Zm00021ab182160, Zm00021ab215140, Zm00021ab222230, Zm00021ab228560, Zm00021ab291860, Zm00021ab299790, Zm00021ab299800, Zm00021ab299810, Zm00021ab308550, Zm00021ab366750

Pathway name: ammonia assimilation cycle I

Identifier: PWY-6963
Synonyms: GS/GOGAT pathway
Pathway class: Ammonia Assimilation
Sub-pathways: L-glutamine biosynthesis I; L-glutamate biosynthesis IV
Evidence in the reference record: computational

Summary (from the reference record of this pathway):
The primary nitrogen assimilation routes in photosynthetic eukaryotes and prokaryotes are nitrogen fixation, nitrate assimilation, and ammonia assimilation. Ammonia is liberated by photorespiration, protein and amino acid metabolism, and the breakdown of nitrogen transport compounds. The rate of ammonia generation during photorespiration is about 10 times the rate of nitrate assimilation. The ammonia released from photorespiration is immediately re-assimilated via the ammonia assimilation cycle. The net result of this cycle is the conversion of one molecule of ammonia to one molecule of glutamate at the expense of one ATP molecule. The pathway includes two steps catalyzed by glutamine synthetase (GS) and glutamate synthase (also known as glutamine oxoglutarate aminotansferase or GOGAT), and thus is often referred to as the GS/GOGAT pathway. Two types of GOGAT are known in photosynthetic organisms - NADH-dependent, and ferredoxin-dependent. NADH-GOGAT is found in the nucleus of vascular plants, fungi, and diatoms. The ferredoxin-dependent enzyme is only found in Cyanobacteria and photosynthetic eukaryotes (see ammonia assimilation cycle II). An NADPH-dependent version of GOGAT is found in non-photosynthetic bacteria and archaea (see ammonia assimilation cycle III).
